(R)-pantothenate biosynthesis in Paracoccus halophilus

Class: Cofactor biosynthesis. Proteins placed by automatic annotation (unreviewed entries).

Sub-pathway: (R)-pantoate from 3-methyl-2-oxobutanoate
Step 1 of 2: 3-methyl-2-oxobutanoate hydroxymethyltransferase (EC 2.1.2.11). Genes: panB (IT41_10970, A0A099F0K2)
  (6R)-5,10-methylene-5,6,7,8-tetrahydrofolate + 3-methyl-2-oxobutanoate + H2O = 2-dehydropantoate + (6S)-5,6,7,8-tetrahydrofolate [RHEA:11824]

Sub-pathway: (R)-pantothenate from (R)-pantoate and beta-alanine
Step 1 of 1: pantoate--beta-alanine ligase (AMP-forming) (EC 6.3.2.1). Genes: panC (IT41_10975, A0A099F1U2)
  (R)-pantoate + beta-alanine + ATP = (R)-pantothenate + AMP + diphosphate + H(+) [RHEA:10912]
